A KEGG organism pathway
Organism: Mesorhizobium mediterraneum (Prokaryotes > Bacteria > Alphaproteobacteria > Mesorhizobium)
The steps and any description are KEGG's general ones. This genome's genes are matched to them by orthology.

## Reactions
- 5-Oxopentanoate <=> Glutarate. 5-Oxopentanoate + NAD+ + H2O <=> Glutarate + NADH + H+ (R02401, EC 1.2.1.20). Catalysed by succinate-semialdehyde dehydrogenase / glutarate-semialdehyde dehydrogenase: LRP31_09995, LRP31_10315, LRP31_10500, LRP31_10675, LRP31_14095, LRP31_18430.
- (S)-2-Hydroxyglutarate => 2-Oxoglutarate. (S)-2-Hydroxyglutarate + Quinone <=> 2-Oxoglutarate + Hydroquinone (R12217, EC 1.1.5.13). Catalysed by (S)-2-hydroxyglutarate dehydrogenase: lhgO (LRP31_15380).
- Glutarate => Glutaryl-CoA. Glutarate + Succinyl-CoA <=> Glutaryl-CoA + Succinate (R13035, EC 2.8.3.-). Catalysed by glutaryl-CoA transferase: LRP31_16885.
- Glutaryl-CoA => Crotonoyl-CoA. Glutaryl-CoA + Electron-transferring flavoprotein <=> Crotonoyl-CoA + Reduced electron-transferring flavoprotein + CO2 (R02488, EC 1.3.8.6). Catalysed by glutaryl-CoA dehydrogenase: LRP31_12010.
- Crotonoyl-CoA => (S)-3-Hydroxybutanoyl-CoA. (S)-3-Hydroxybutanoyl-CoA <=> Crotonoyl-CoA + H2O (R03026, EC 4.2.1.17). Catalysed by enoyl-CoA hydratase: LRP31_32510; 3-hydroxyacyl-CoA dehydrogenase / enoyl-CoA hydratase / 3-hydroxybutyryl-CoA epimerase: LRP31_32340.
- (S)-3-Hydroxybutanoyl-CoA <=> Acetoacetyl-CoA. (S)-3-Hydroxybutanoyl-CoA + NAD+ <=> Acetoacetyl-CoA + NADH + H+ (R01975, EC 1.1.1.35). Catalysed by 3-hydroxyacyl-CoA dehydrogenase / enoyl-CoA hydratase / 3-hydroxybutyryl-CoA epimerase: LRP31_32340.
- Acetoacetyl-CoA => Acetyl-CoA. 2 Acetyl-CoA <=> CoA + Acetoacetyl-CoA (R00238, EC 2.3.1.9). Catalysed by acetyl-CoA C-acetyltransferase: LRP31_06285, LRP31_10040, LRP31_26945, LRP31_32345.
- L-Lysine <=> D-Lysine (R00460, EC 5.1.1.10). Catalysed by amino-acid racemase: LRP31_05530.
- L-2-Aminoadipate 6-semialdehyde <=> L-2-Aminoadipate (R13037). Catalysed by L-aminoadipate-semialdehyde dehydrogenase: LRP31_12045.
- [Dihydrolipoyllysine-residue succinyltransferase] S-glutaryldihydrolipoyllysine => Glutaryl-CoA. Glutaryl-CoA + Enzyme N6-(dihydrolipoyl)lysine <=> CoA + [Dihydrolipoyllysine-residue succinyltransferase] S-glutaryldihydrolipoyllysine (R02571, EC 2.3.1.61). Catalysed by 2-oxoglutarate dehydrogenase E2 component (dihydrolipoamide succinyltransferase): odhB (LRP31_04485).
- Enzyme N6-(dihydrolipoyl)lysine => Enzyme N6-(lipoyl)lysine. Enzyme N6-(dihydrolipoyl)lysine + NAD+ <=> Enzyme N6-(lipoyl)lysine + NADH + H+ (R07618, EC 1.8.1.4). Catalysed by dihydrolipoyl dehydrogenase: lpdA (LRP31_03940), lpdA (LRP31_04500), lpdA (LRP31_21955).
- 5-Aminopentanal => 5-Aminopentanoate. 5-Aminopentanal + NAD+ + H2O <=> 5-Aminopentanoate + NADH + H+ (R12215, EC 1.2.1.19). Catalysed by aminobutyraldehyde dehydrogenase: LRP31_00755.
- L-Lysine <=> (3S)-3,6-Diaminohexanoate (R00461, EC 5.4.3.2). Catalysed by lysine 2,3-aminomutase: LRP31_10065, LRP31_15900.
- Acetoacetate + Butanoyl-CoA => Acetoacetyl-CoA. Butanoyl-CoA + Acetoacetate <=> Butanoic acid + Acetoacetyl-CoA (R01365, EC 2.8.3.9). Catalysed by acetate CoA/acetoacetate CoA-transferase alpha subunit: LRP31_10055.
- D-Lysine <=> 6-Amino-2-oxohexanoate. D-Lysine + 2-Oxo acid <=> 6-Amino-2-oxohexanoate + D-Amino acid (R02851, EC 2.6.1.21). Catalysed by D-alanine transaminase: LRP31_21900.
- 4-Trimethylammoniobutanal => 4-Trimethylammoniobutanoate. 4-Trimethylammoniobutanal + NAD+ + H2O <=> 4-Trimethylammoniobutanoate + NADH + H+ (R03283, EC 1.2.1.3). Catalysed by aldehyde dehydrogenase (NAD+): LRP31_03035, LRP31_29620, LRP31_29870.

This pathway is Lysine degradation - Mesorhizobium mediterraneum.
KEGG pathway mmei00310
Class: Metabolism > Amino acid metabolism
